Starch and sucrose metabolism - Acinetobacter towneri
KEGG pathway atg00500
Organism: Acinetobacter towneri (Prokaryotes > Bacteria > other Gammaproteobacteria > Acinetobacter)
Derived from the reference map by orthology, which does not show that the pathway is active here.
Class: Metabolism > Carbohydrate metabolism

Reactions:
  D-Glucose 1-phosphate => UDP-glucose. UTP + D-Glucose 1-phosphate <=> Diphosphate + UDP-glucose (R00289, EC 2.7.7.9). Catalysed by UTP--glucose-1-phosphate uridylyltransferase: galU (J4G44_02895).
  D-Glucose 1-phosphate <=> D-Glucose 6-phosphate (R08639, EC 5.4.2.2). Catalysed by phosphomannomutase / phosphoglucomutase: J4G44_12005.
  D-Glucose 6-phosphate <=> D-Fructose 6-phosphate (R00771, EC 5.3.1.9). Catalysed by glucose-6-phosphate isomerase: pgi (J4G44_02905).
